MapMan bin: Phytohormone action > cytokinin > perception and signal transduction > B-type ARR response activator
Species: Beta vulgaris
Database: MapMan bin assignment (PLAZA 5.0)
Identifier: 11.4.2.4
Parent bin: Phytohormone action > cytokinin > perception and signal transduction

Genes assigned to this bin (7):
EL10Ac2g04136 EL10Ac2g04717 EL10Ac3g04931 EL10Ac3g05688 EL10Ac7g17592 EL10Ac8g18844 EL10As2g23241
